Organism: Rhabdornis inornatus. Proteins placed by automatic annotation (unreviewed entries).

Sub-pathway: phosphatidylglycerol from CDP-diacylglycerol
Step 1 of 2: CDP-diacylglycerol--glycerol-3-phosphate 1-phosphatidyltransferase (EC 2.7.8.5). Genes: Pgs1 (RHAINO_R11270, A0A7K9L1Q6)
  a CDP-1,2-diacyl-sn-glycerol + sn-glycerol 3-phosphate = a 1,2-diacyl-sn-glycero-3-phospho-(1'-sn-glycero-3'-phosphate) + CMP + H(+) [RHEA:12593]

Pathway: phosphatidylglycerol biosynthesis (phospholipid metabolism) in Rhabdornis inornatus.
